Organism: Mus musculus (translated from human by orthology)

Regulation collected from pathway and interaction resources:
- Signalling regulators without a cited paper, each activates [this gene product]: Tfrc [Wang]

Target: Slc48a1
Identifier: Q9D8M3
Protein name: Heme transporter HRG1